A KEGG organism pathway
Organism: Methanothermus sociabilis JCM 10723 (Prokaryotes > Archaea > Methanobacteriota > Methanobacteriales)
Derived from the reference map by orthology, which does not show that the pathway is active here.
Only part of this genome's gene assignments is listed here.

[Reactions]
- D-Glyceraldehyde 3-phosphate <=> Glycerone phosphate (R01015, EC 5.3.1.1). Catalysed by triosephosphate isomerase (TIM): tpiA (JCM10723_11770).

Name of this pathway: Carbon fixation in photosynthetic organisms - Methanothermus sociabilis JCM 10723
KEGG pathway msoc00710
Class: Metabolism > Energy metabolism
